Organism: Dioscorea dumetorum
Source: MapMan bin assignment (PLAZA 5.0)

Component (2):
DDU020G0004, DDU049G0025

Component (4):
DDU013G0002, DDU272G0441, DDU331G0008, DDU486G0088

MapMan bin: External stimuli response > symbiont > symbiosis signalling pathway > NSP1-NSP2 nodulation initiation complex
Identifier: 26.10.1.6
Parent bin: External stimuli response > symbiont > symbiosis signalling pathway
Child terms with annotated genes: External stimuli response > symbiont > symbiosis signalling pathway > NSP1-NSP2 nodulation initiation complex > component NSP1 (2); External stimuli response > symbiont > symbiosis signalling pathway > NSP1-NSP2 nodulation initiation complex > component NSP2 (4)
